Ubiquitin mediated proteolysis - Malurus melanocephalus (red-backed fairy wren)
KEGG pathway mmea04120
Organism: Malurus melanocephalus (red-backed fairy wren) (Eukaryotes > Animals > Birds > Passeriformes)
Projected from a reference pathway through KEGG orthologs, so not all of it need apply to this organism.
Class: Genetic Information Processing > Folding, sorting and degradation

Protein ubiquitination plays an important role in eukaryotic cellular processes. It mainly functions as a signal for 26S proteasome dependent protein degradation. The addition of ubiquitin to proteins being degraded is performed by a reaction cascade consisting of three enzymes, named E1 (ubiquitin activating enzyme), E2 (ubiquitin conjugating enzyme), and E3 (ubiquitin ligase). Each E3 has specificity to its substrate, or proteins to be targeted by ubiquitination. Many E3s are discovered in eukaryotes and they are classified into four types: HECT type, U-box type, single RING-finger type, and multi-subunit RING-finger type. Multi-subunit RING-finger E3s are exemplified by cullin-Rbx E3s and APC/C. They consist of a RING-finger-containing subunit (RBX1 or RBX2) that functions to bind E2s, a scaffold-like cullin molecule, adaptor proteins, and a target recognizing subunit that binds substrates.

[Genes]
* UBC (130577002): polyubiquitin-C [K08770]
* RPS27A (130583091): ubiquitin-40S ribosomal protein S27a [K02977]
* 130586455: LOW QUALITY PROTEIN: ubiquitin-like modifier-activating enzyme 1 [K03178; EC 6.2.1.45]
* UBA7 (130574688): ubiquitin-like modifier-activating enzyme 7 isoform X1 [K03178; EC 6.2.1.45]
* UBA2 (130578299): SUMO-activating enzyme subunit 2 [K10685; EC 6.2.1.45]
* UBA3 (130573729): NEDD8-activating enzyme E1 catalytic subunit isoform X1 [K10686; EC 6.2.1.64]
* UBA6 (130579699): ubiquitin-like modifier-activating enzyme 6 [K10699; EC 6.2.1.45]
* UBE2A (130573291): ubiquitin-conjugating enzyme E2 A [K10573; EC 2.3.2.23]
* UBE2B (130576569): ubiquitin-conjugating enzyme E2 B [K10574; EC 2.3.2.23]
* UBE2C (130573512): ubiquitin-conjugating enzyme E2 C [K06688; EC 2.3.2.23]
* UBE2D2 (130580296): ubiquitin-conjugating enzyme E2 D2 [K06689; EC 2.3.2.23]
* UBE2D3 (130584259): ubiquitin-conjugating enzyme E2 D3 isoform X1 [K06689; EC 2.3.2.23]
* UBE2D1 (130585241): ubiquitin-conjugating enzyme E2 D1 isoform X1 [K06689; EC 2.3.2.23]
* UBE2E3 (130572213): ubiquitin-conjugating enzyme E2 E3 isoform X1 [K20217; EC 2.3.2.23]
* UBE2E1 (130577670): ubiquitin-conjugating enzyme E2 E1 isoform X1 [K20217; EC 2.3.2.23]
* 130577672: ubiquitin-conjugating enzyme E2 E2 [K20217; EC 2.3.2.23]
* UBE2F (130588891): NEDD8-conjugating enzyme UBE2F [K10687; EC 2.3.2.34]
* UBE2G1 (130579012): ubiquitin-conjugating enzyme E2 G1 isoform X1 [K10575; EC 2.3.2.23]
* UBE2G2 (130582339): ubiquitin-conjugating enzyme E2 G2 [K04555; EC 2.3.2.23]
* UBE2H (130587656): ubiquitin-conjugating enzyme E2 H [K10576; EC 2.3.2.23]
* UBE2I (130576465): SUMO-conjugating enzyme UBC9 [K10577]
* UBE2J1 (130584603): ubiquitin-conjugating enzyme E2 J1 isoform X1 [K10578; EC 2.3.2.23]
* UBE2J2 (130587475): ubiquitin-conjugating enzyme E2 J2 [K04554; EC 2.3.2.23]
* UBE2K (130576841): ubiquitin-conjugating enzyme E2 K [K04649; EC 2.3.2.23]
* 130581648: ubiquitin-conjugating enzyme E2 L5-like [K04552; EC 2.3.2.23]
* UBE2L3 (130582188): ubiquitin-conjugating enzyme E2 L3 [K04552; EC 2.3.2.23]
* UBE2N (130586025): ubiquitin-conjugating enzyme E2 N [K10580; EC 2.3.2.23]
* UBE2O (130581045): (E3-independent) E2 ubiquitin-conjugating enzyme [K10581; EC 2.3.2.24]
* UBE2Q2 (130575050): ubiquitin-conjugating enzyme E2 Q2 isoform X1 [K10582; EC 2.3.2.23]
* UBE2QL1 (130576269): ubiquitin-conjugating enzyme E2Q-like protein 1 [K10582; EC 2.3.2.23]
* UBE2Q1 (130583199): ubiquitin-conjugating enzyme E2 Q1 [K10582; EC 2.3.2.23]
* CDC34 (130580243): ubiquitin-conjugating enzyme E2 R1 [K02207; EC 2.3.2.23]
* UBE2R2 (130573265): ubiquitin-conjugating enzyme E2 R2 [K02207; EC 2.3.2.23]
* UBE2S (130587563): ubiquitin-conjugating enzyme E2 S [K10583; EC 2.3.2.23]
* UBE2W (130572321): ubiquitin-conjugating enzyme E2 W isoform X1 [K10688; EC 2.3.2.23, 2.3.2.25]
* BIRC6 (130583958): baculoviral IAP repeat-containing protein 6 isoform X1 [K10586; EC 2.3.2.23]
* UBE3A (130574714): ubiquitin-protein ligase E3A [K10587; EC 2.3.2.26]
* UBE3B (130580502): ubiquitin-protein ligase E3B [K10588; EC 2.3.2.26]
* UBE3C (130576413): ubiquitin-protein ligase E3C [K10589; EC 2.3.2.26]
* SMURF2 (130575160): E3 ubiquitin-protein ligase SMURF2 [K04678; EC 2.3.2.26]
* SMURF1 (130575710): E3 ubiquitin-protein ligase SMURF1 isoform X1 [K04678; EC 2.3.2.26]
* ITCH (130585931): E3 ubiquitin-protein ligase Itchy homolog isoform X1 [K05632; EC 2.3.2.26]
* WWP1 (130576433): NEDD4-like E3 ubiquitin-protein ligase WWP1 isoform X1 [K05633; EC 2.3.2.26]
* WWP2 (130584782): NEDD4-like E3 ubiquitin-protein ligase WWP2 [K05630; EC 2.3.2.26]
* TRIP12 (130574000): E3 ubiquitin-protein ligase TRIP12 isoform X1 [K10590; EC 2.3.2.26]
* NEDD4 (130577029): E3 ubiquitin-protein ligase NEDD4 isoform X1 [K10591; EC 2.3.2.26]
* NEDD4L (130583855): E3 ubiquitin-protein ligase NEDD4-like isoform X1 [K13305; EC 2.3.2.26]
* 130587469: E3 ubiquitin-protein ligase HUWE1-like [K10592; EC 2.3.2.26]
* UBR5 (130573695): E3 ubiquitin-protein ligase UBR5 isoform X1 [K10593; EC 2.3.2.26]
* HERC1 (130575031): probable E3 ubiquitin-protein ligase HERC1 isoform X1 [K10594; EC 2.3.2.26]
* HERC2 (130574720): E3 ubiquitin-protein ligase HERC2 isoform X1 [K10595; EC 2.3.2.26]
* HERC3 (130573959): probable E3 ubiquitin-protein ligase HERC3 isoform X1 [K10614; EC 2.3.2.26]
* HERC4 (130580371): probable E3 ubiquitin-protein ligase HERC4 isoform X1 [K10615; EC 2.3.2.26]
* UBE4A (130581101): ubiquitin conjugation factor E4 A [K10596; EC 2.3.2.27]
* UBE4B (130579285): ubiquitin conjugation factor E4 B isoform X1 [K10597; EC 2.3.2.27]
* STUB1 (130584949): E3 ubiquitin-protein ligase CHIP [K09561; EC 2.3.2.27]
* PPIL2 (130575298): RING-type E3 ubiquitin-protein ligase PPIL2 [K10598; EC 5.2.1.8]
* PRPF19 (130580066): pre-mRNA-processing factor 19 [K10599; EC 2.3.2.27]
* UBOX5 (130575432): RING finger protein 37 [K10600; EC 2.3.2.27]
* MDM2 (130580165): E3 ubiquitin-protein ligase Mdm2 isoform X1 [K06643; EC 2.3.2.27]
* CBL (130584689): E3 ubiquitin-protein ligase CBL [K04707; EC 2.3.2.27]
* CBLB (130578085): E3 ubiquitin-protein ligase CBL-B isoform X1 [K22517; EC 2.3.2.27]
* PRKN (130576043): E3 ubiquitin-protein ligase parkin [K04556; EC 2.3.2.31]
* SIAH1 (130579099): E3 ubiquitin-protein ligase SIAH1 isoform X1 [K04506; EC 2.3.2.27]
* TRAF6 (130578096): TNF receptor-associated factor 6 isoform X1 [K03175; EC 2.3.2.27]
* MAP3K1 (130588760): mitogen-activated protein kinase kinase kinase 1 isoform X1 [K04416; EC 2.7.11.25]
* COP1 (130581517): E3 ubiquitin-protein ligase COP1 isoform X1 [K10143; EC 2.3.2.27]
* RCHY1 (130583144): RING finger and CHY zinc finger domain-containing protein 1 [K10144; EC 2.3.2.27]
* BIRC2 (130576282): baculoviral IAP repeat-containing protein 2 isoform X1 [K16060]
* XIAP (130573309): E3 ubiquitin-protein ligase XIAP isoform X1 [K04725; EC 2.3.2.27]
* BIRC7 (130580669): baculoviral IAP repeat-containing protein 7 isoform X1 [K16061]
* PIAS1 (130577131): E3 SUMO-protein ligase PIAS1 isoform X1 [K04706; EC 2.3.2.-]
* PIAS2 (130574530): E3 SUMO-protein ligase PIAS2 isoform X1 [K16063; EC 2.3.2.-]
* PIAS4 (130586724): E3 SUMO-protein ligase PIAS4 [K16065; EC 2.3.2.27]
* NHLRC1 (130573133): E3 ubiquitin-protein ligase NHLRC1 [K10602; EC 2.3.2.27]
* 130585441: autoimmune regulator-like [K10603]
* MGRN1 (130577216): E3 ubiquitin-protein ligase MGRN1 [K10604; EC 2.3.2.27]
* BRCA1 (130581425): breast cancer type 1 susceptibility protein [K10605; EC 2.3.2.27]
* FANCL (130583194): E3 ubiquitin-protein ligase FANCL [K10606; EC 2.3.2.27]
* MID1 (130588762): E3 ubiquitin-protein ligase Midline-1 [K08285; EC 2.3.2.27]
* TRIM32 (130585174): E3 ubiquitin-protein ligase TRIM32 [K10607; EC 2.3.2.27]
* TRIM37 (130585517): E3 ubiquitin-protein ligase TRIM37 isoform X1 [K10608; EC 2.3.2.27]
* RBX1 (130587945): E3 ubiquitin-protein ligase RBX1 [K03868; EC 2.3.2.32]
* CUL1 (130584535): cullin-1 isoform X1 [K03347]
* SKP1 (130576572): S-phase kinase-associated protein 1 [K03094]
* FBXW11 (130581567): F-box/WD repeat-containing protein 11 isoform X1 [K03362]
* BTRC (130581747): F-box/WD repeat-containing protein 1A isoform X1 [K03362]
* SKP2 (130572771): S-phase kinase-associated protein 2 isoform X1 [K03875]
* 130582731: F-box/WD repeat-containing protein 7-like isoform X1 [K10260]
* FBXW7 (130579483): F-box/WD repeat-containing protein 7 isoform X1 [K10260]
* FBXO2 (130583054): F-box only protein 2 [K10099]
* FBXO4 (130572794): F-box only protein 4 isoform X1 [K10291]
* CUL2 (130576448): cullin-2 isoform X1 [K03870]
* ELOC (130572323): elongin-C [K03872]
* ELOB (130588082): elongin-B isoform X1 [K03873]
* VHL (130585471): von Hippel-Lindau disease tumor suppressor [K03871]
* CUL3 (130573983): cullin-3 [K03869]
* KLHL13 (130582669): kelch-like protein 13 isoform X1 [K10447]
* 130575464: rho-related BTB domain-containing protein 1-like [K07868]
* RHOBTB2 (130587229): rho-related BTB domain-containing protein 2 [K07868]
* RHOBTB1 (130574885): rho-related BTB domain-containing protein 1 [K07868]
* CUL4A (130589303): cullin-4A isoform X1 [K10609]
* CUL4B (130573298): cullin-4B [K10609]
* DDB1 (130580111): DNA damage-binding protein 1 [K10610]
* DDB2 (130572823): DNA damage-binding protein 2 [K10140]
* ERCC8 (130588750): DNA excision repair protein ERCC-8 isoform X1 [K10570]
* DET1 (130573395): DET1 homolog [K10571]
* RNF7 (130574006): RING-box protein 2 isoform X1 [K10611]
* CUL5 (130577264): cullin-5 isoform X1 [K10612]
* SOCS1 (130574211): suppressor of cytokine signaling 1 [K04694]
* SOCS3 (130582009): suppressor of cytokine signaling 3 [K04696]
* FBXW8 (130580140): F-box/WD repeat-containing protein 8 [K10264]
* ANAPC11 (130582001): anaphase-promoting complex subunit 11 isoform X1 [K03358]
* ANAPC2 (130580698): anaphase-promoting complex subunit 2 [K03349]
* CDC20 (130589329): cell division cycle protein 20 homolog isoform X1 [K03363]
* FZR1 (130579829): fizzy-related protein homolog [K03364]
* ANAPC1 (130582837): anaphase-promoting complex subunit 1 [K03348]
* CDC27 (130582469): cell division cycle protein 27 homolog isoform X1 [K03350]
* ANAPC4 (130572983): anaphase-promoting complex subunit 4 [K03351]
* ANAPC5 (130580357): anaphase-promoting complex subunit 5 [K03352]
* CDC16 (130572195): cell division cycle protein 16 homolog isoform X1 [K03353]
* ANAPC7 (130580346): anaphase-promoting complex subunit 7 [K03354]
* 130587295: anaphase-promoting complex subunit 7 [K03354]
* CDC23 (130584355): cell division cycle protein 23 homolog [K03355]
* ANAPC10 (130579482): anaphase-promoting complex subunit 10 [K03357]
* CDC26 (130584743): anaphase-promoting complex subunit CDC26 [K03359]
* ANAPC13 (130581497): anaphase-promoting complex subunit 13 [K12456]
* ANAPC15 (130579880): anaphase-promoting complex subunit 15 [K25228]
* ANAPC16 (130582431): anaphase-promoting complex subunit 16 [K25229]

[Related pathways]
* Proteasome
